A KEGG organism pathway
Organism: Dictyoglomus turgidum (Prokaryotes > Bacteria > Dictyoglomota > Dictyoglomus)
Genes are placed on KEGG's reference pathway by orthology. The organism may not use every step.
Only part of this genome's gene assignments is listed here.

[Genes]
Dtur_0946: ribonuclease III [K03685; EC 3.1.26.3]

The pathway described above: Ribosome biogenesis in eukaryotes - Dictyoglomus turgidum
KEGG pathway dtu03008
Class: Genetic Information Processing > Translation
